Organism: Chlamydomonas reinhardtii
Source: MapMan bin assignment (PLAZA 5.0)

Component Clp1 (1):
CHLRE_03g194800v5

MapMan bin: RNA processing > RNA 3'-end processing > mRNA polyadenylation > Cleavage Factor II (CF-IIm) complex
Identifier: 16.3.1.5
Parent bin: RNA processing > RNA 3'-end processing > mRNA polyadenylation
Child terms with annotated genes: RNA processing > RNA 3'-end processing > mRNA polyadenylation > Cleavage Factor II (CF-IIm) complex > component Clp1 (1)
